Organism: Halorubrum saccharovorum. Proteins placed by automatic annotation (unreviewed entries).

Member: pyridoxal 5'-phosphate synthase (glutamine hydrolyzing) (EC 4.3.3.6). Genes: pdxS (FK85_25640, A0A0F8D678)
  aldehydo-D-ribose 5-phosphate + D-glyceraldehyde 3-phosphate + L-glutamine = pyridoxal 5'-phosphate + L-glutamate + phosphate + 3 H2O + H(+) [RHEA:31507]
Member: pyridoxal 5'-phosphate synthase (glutamine hydrolyzing) (EC 4.3.3.6); glutaminase (EC 3.5.1.2). Genes: pdxT (FK85_02520, A0A081EVG0)
  aldehydo-D-ribose 5-phosphate + D-glyceraldehyde 3-phosphate + L-glutamine = pyridoxal 5'-phosphate + L-glutamate + phosphate + 3 H2O + H(+) [RHEA:31507]
  L-glutamine + H2O = L-glutamate + NH4(+) [RHEA:15889]

Pathway: pyridoxal 5'-phosphate biosynthesis (cofactor biosynthesis) in Halorubrum saccharovorum.
